Organism: Pedobacter ginsenosidimutans. Proteins placed by automatic annotation (unreviewed entries).

Other members. Genes: ASU31_15975 (A0A0T5VMV5)

Pathway: xylan degradation (glycan degradation) in Pedobacter ginsenosidimutans.
